Organism: Setaria italica
Source: MapMan bin assignment (PLAZA 5.0)

Genes assigned to this bin (73):
Seita.1G003500, Seita.1G072200, Seita.1G077600, Seita.1G148200, Seita.1G183300, Seita.1G209300, Seita.1G272300, Seita.1G273400, Seita.1G308200, Seita.1G328500, Seita.2G002300, Seita.2G026600, Seita.2G086800, Seita.2G115700, Seita.2G266600, Seita.2G383000, Seita.3G055200, Seita.3G073000, Seita.3G098400, Seita.3G098800, Seita.3G236800, Seita.3G278000, Seita.3G280400, Seita.3G301600, Seita.3G358100,
Seita.4G062600, Seita.4G077200, Seita.4G093200, Seita.4G160100, Seita.4G160200, Seita.4G163500, Seita.4G177800, Seita.4G184600, Seita.4G219100, Seita.4G238000, Seita.4G268200, Seita.4G277600, Seita.5G033100, Seita.5G036500, Seita.5G101300, Seita.5G114500, Seita.5G143100, Seita.5G160200, Seita.5G220600, Seita.5G225300, Seita.5G303200, Seita.5G404600, Seita.5G406700, Seita.5G424200, Seita.5G425300,
Seita.5G432700, Seita.6G013400, Seita.6G156800, Seita.6G194800, Seita.6G223400, Seita.6G223600, Seita.6G223700, Seita.7G040500, Seita.7G109700, Seita.7G110000, Seita.7G125400, Seita.7G210200, Seita.7G235900, Seita.8G182900, Seita.8G220800, Seita.9G088700, Seita.9G088900, Seita.9G237300, Seita.9G270800, Seita.9G342700, Seita.9G393900, Seita.9G513900, Seita.9G561000

MapMan bin: RNA biosynthesis > transcriptional regulation > transcription factor (MADS/AGL)
Identifier: 15.5.14
Parent bin: RNA biosynthesis > transcriptional regulation
